Organism: Acidovorax soli. Proteins placed by automatic annotation (unreviewed entries).

Sub-pathway: GDP-L-fucose from GDP-alpha-D-mannose
Step 2 of 2: GDP-L-fucose synthase (EC 1.1.1.271). Genes: fcl (SAMN05421875_101188, A0A1H3VIN7)
  GDP-beta-L-fucose + NADP(+) = GDP-4-dehydro-alpha-D-rhamnose + NADPH + H(+) [RHEA:18885]

Pathway: GDP-L-fucose biosynthesis via de novo pathway (nucleotide-sugar biosynthesis) in Acidovorax soli.
